MapMan bin: Chromatin organisation > DNA methylation > ROS1-mediated DNA demethylation > regulatory factor (MEM1)
Species: Spirodela polyrhiza
Database: MapMan bin assignment (PLAZA 5.0)
Identifier: 12.5.3.3
Parent bin: Chromatin organisation > DNA methylation > ROS1-mediated DNA demethylation

Genes assigned to this bin (1):
- Spipo18G0027300
